Pathway: Mycolic acid biosynthesis - Bacterioplanoides sp. SCSIO 12839
KEGG pathway bacz00074
Organism: Bacterioplanoides sp. SCSIO 12839 (Prokaryotes > Bacteria > other Gammaproteobacteria > Bacterioplanoides)
Projected from a reference pathway through KEGG orthologs, so not all of it need apply to this organism.
Only part of this genome's gene assignments is listed here.
Class: Metabolism > Lipid metabolism

Reactions:
Malonyl-CoA + Acyl-carrier protein => Malonyl-[acyl-carrier protein]. Malonyl-CoA + Acyl-carrier protein <=> CoA + Malonyl-[acyl-carrier protein] (R01626, EC 2.3.1.39). Catalysed by [acyl-carrier-protein] S-malonyltransferase: fabD (KFF03_08480).
Apo-[acyl-carrier protein] => Acyl-carrier protein. CoA + Apo-[acyl-carrier protein] <=> Adenosine 3',5'-bisphosphate + Acyl-carrier protein (R01625, EC 2.7.8.7). Catalysed by holo-[acyl-carrier protein] synthase: KFF03_11680.
